Organism: Zea mays
Source: MapMan bin assignment (PLAZA 5.0)

Genes assigned to this bin (2):
- LOC100304324 (Bifunctional riboflavin biosynthesis protein RIBA 1 chloroplastic)
- LOC100383821 (Bifunctional riboflavin biosynthesis protein RIBA 1 chloroplastic)

MapMan bin: Coenzyme metabolism > FMN/FAD biosynthesis > bifunctional GTP cyclohydrolase II (RibA) and DHBP synthase (RibB)
Identifier: 7.10.3
Parent bin: Coenzyme metabolism > FMN/FAD biosynthesis
